Organism: Marchantia polymorpha
Source: MapMan bin assignment (MapMan store resource 538)

Genes assigned to this bin (1):
- mapoly0019s0137

MapMan bin: Vesicle trafficking > multi-pathway trafficking regulation > target membrane fusion > SNARE membrane fusion complexes > Qb-type SNARE components > Sec20-group component
Identifier: 22.5.3.1.2.5
Parent bin: Vesicle trafficking > multi-pathway trafficking regulation > target membrane fusion > SNARE membrane fusion complexes > Qb-type SNARE components
